UDP-α-D-glucose biosynthesis I

Organism: Brassica rapa FPsc
Source: Brapa_fpscCyc enzyme list, placed on PMN pathways by enzyme name (computationally predicted pathway/genome database)

Identifier: PWY-7343
Synonyms: UDP-D-glucose biosynthesis
Pathway class: UDP-sugar Biosynthesis
Part of: sucrose biosynthesis I (from photosynthesis)
Evidence in the reference record: experimental

Summary (from the reference record of this pathway):
D-glucose is an extremely abundant monosaccharide that is used as an energy source in most organisms, from bacteria to humans. In humans D-glucose is the key source of energy, through aerobic respiration, but other organisms can also metabolize glucose by anaerobic respiration and fermentation. D-Glucose is also used as a precursor for the synthesis of several important substances, such as cellulose and chitin. Many organisms store glucose as an energy and carbon reserve in the form of polymers such as starch and glycogen. In addition, D-glucose is often added onto certain proteins and lipids through glycosylation, which is often critical for their functioning. The form of D-glucose used in biosynthesis is the activated sugar-nucleotide form, and usually the UDP-derived form UDP-α-D-glucose. This common activated form of glucose participates in a variety of enzymatic reactions in the cell, including the synthesis of many polysaccharaides (such as glycogen, starch, laminarin and cellulose), disaccharides (such as sucrose and α,α-trehalose) and a very large number of β-glucosides. It is also the starting molecule for the synthesis of many modified sugars that participate in the synthesis of surface polysaccharides such as the O-antigens of Gram-negative bacteria and the S-layer of Gram-positive bacteria (see superpathway of UDP-glucose-derived O-antigen building blocks biosynthesis). UDP-α-D-glucose can be converted by the enzyme EC 5.1.3.2, UDP-glucose 4-epimerase into UDP-α-D-galactose, which is a precursor for many polysaccharides on its own. It has been suggested that UDP-D-glucose can also act as an extracellular signaling molecule [PMID 12695547].

Reactions in order:
1. D-glucopyranose 6-phosphate <=> α-D-glucopyranose 1-phosphate (EC 5.4.2.2; PHOSPHOGLUCMUT-RXN)
   enzyme: phosphoglucomutase, encoded by Brara.I03257, Brara.G03004, Brara.B00718, Brara.H02219, Brara.J00743
2. α-D-glucopyranose 1-phosphate + UTP + H+ <=> UDP-α-D-glucose + diphosphate (EC 2.7.7.64, 2.7.7.9; GLUC1PURIDYLTRANS-RXN)
   no enzyme is linked to this step in the database

Genes (5): Brara.I03257, Brara.G03004, Brara.B00718, Brara.H02219, Brara.J00743
